S-adenosyl-L-methionine biosynthesis in Pseudomonas agarici

Class: Amino-acid biosynthesis. Proteins placed by automatic annotation (unreviewed entries).

Sub-pathway: S-adenosyl-L-methionine from L-methionine
Step 1 of 1: methionine adenosyltransferase (EC 2.5.1.6). Genes: metK (AWM79_00115, A0A0X8F4U7)
  L-methionine + ATP + H2O = S-adenosyl-L-methionine + phosphate + diphosphate [RHEA:21080]
